Folate biosynthesis - Paenibacillus litoralis MBLB4367
KEGG pathway plir00790
Organism: Paenibacillus litoralis MBLB4367 (Prokaryotes > Bacteria > Bacilli > Caryophanales)
The steps and any description are KEGG's general ones. This genome's genes are matched to them by orthology.
Only part of this genome's gene assignments is listed here.
Class: Metabolism > Metabolism of cofactors and vitamins

[Reactions]
- 7-Carboxy-7-carbaguanine => 7-Cyano-7-carbaguanine. 2 ATP + Ammonia + 7-Carboxy-7-carbaguanine <=> 2 AMP + 2 Diphosphate + 7-Cyano-7-carbaguanine (R09978, EC 6.3.4.20). Catalysed by 7-cyano-7-deazaguanine synthase: queC (ACKGJP_20750).
- Chorismate => 4-Amino-4-deoxychorismate. Chorismate + 2 L-Glutamine + H2O <=> 4-Amino-4-deoxychorismate + 2 L-Glutamate + Ammonia (R12939, EC 2.6.1.123). Catalysed by 4-amino-4-deoxychorismate synthase (2-amino-4-deoxychorismate-forming) component II: pabA (ACKGJP_01320).

[Modules complete in this genome]
- PreQ1 biosynthesis, GTP => 7-Aminomethyl-7-deazaguanine (M00988)
